Pathway: Ascorbate and aldarate metabolism - Brachybacterium vulturis
KEGG pathway brz00053
Organism: Brachybacterium vulturis (Prokaryotes > Bacteria > Actinomycetota > Brachybacterium)
Derived from the reference map by orthology, which does not show that the pathway is active here.
Only part of this genome's gene assignments is listed here.
Class: Metabolism > Carbohydrate metabolism

Reactions:
* UDP-glucose => UDP-glucuronate. UDP-glucose + H2O + 2 NAD+ <=> UDP-glucuronate + 2 NADH + 2 H+ (R00286, EC 1.1.1.22). Catalysed by UDPglucose 6-dehydrogenase: CFK38_01655.
* beta-D-Glucuronoside => D-Glucuronate. H2O + beta-D-Glucuronoside <=> D-Glucuronate + Alcohol (R01478, EC 3.2.1.31). Catalysed by beta-glucuronidase: CFK38_16910.
* L-Galactose => L-Galactono-1,4-lactone. L-Galactose + NAD+ <=> L-Galactono-1,4-lactone + NADH + H+ (R07675, EC 1.1.1.122). Catalysed by D-threo-aldose 1-dehydrogenase: CFK38_02375.
* D-Glucuronolactone <=> D-Glucarate. D-Glucuronolactone + NAD+ + 2 H2O <=> D-Glucarate + NADH + H+ (R02957, EC 1.2.1.3). Catalysed by aldehyde dehydrogenase (NAD+): CFK38_01390.
* 2,5-Dioxopentanoate <=> 2-Oxoglutarate. 2,5-Dioxopentanoate + NADP+ + H2O <=> 2-Oxoglutarate + NADPH + H+ (R00264, EC 1.2.1.3). Catalysed by aldehyde dehydrogenase (NAD+): CFK38_01390.
